Organism: Mus musculus (translated from human by orthology)
Modification: phosphorylation
Evidence: text mining, prediction, high-throughput screens or automatic expansion of pathway diagrams; not curated as such by hand; the effect may be indirect

Proteins and sites reported downstream:
- Gsk3b: Ser9 [Sparser; PMID 20016849, 24352480]

Upstream protein: F2rl3
Protein name: Proteinase-activated receptor 4